L-arginine degradation via ADI pathway in Vibrio proteolyticus NBRC 13287

Class: Amino-acid degradation. Proteins placed by automatic annotation (unreviewed entries).

Sub-pathway: carbamoyl phosphate from L-arginine
Step 1 of 2: arginine deiminase (EC 3.5.3.6). Genes: arcA (VPR01S_20_00760, U2ZMB6), arcA (VPR01S_26_00360, U3BS10)
  L-arginine + H2O = L-citrulline + NH4(+) [RHEA:19597]
